Polypeptide chain elongation in Halalkalibacter krulwichiae

Class: Protein biosynthesis. Proteins placed by automatic annotation (unreviewed entries).

Other members. Genes: efp (BkAM31D_16960, A0A1X9MD94)
